Nucleotides and nucleic acids in Nitratireductor pacificus pht 3B
Subsystem of EMBL GEMs Nitratireductor pacificus pht 3B, a genome-scale metabolic model of Nitratireductor pacificus pht 3B. It holds 7 reactions and 6 genes.
The model file names no subsystems; reactions are grouped by the subsystem or pathway that their identifiers have in BiGG, VMH, KEGG or MetaCyc, so a group may be only a fragment of its pathway.

reaction | equation | compartment | EC | gene rule | PMID
3  nucleotidase  3  AMP | H2O + 3'-AMP → Adenosine + Phosphate | cytosol | 3.1.3.6 | WP_008593342.1 | -
3  nucleotidase  3  UMP | H2O + 3'-UMP → Phosphate + Uridine | cytosol | 3.1.3.6 | WP_008593342.1 | -
3  nucleotidase  3  cMP | H2O + 3'-cmp → Cytidine + Phosphate | cytosol | 3.1.3.6 | WP_008593342.1 | -
3  nucleotidase  guanosine 3  phosphate | H2O + 3'-GMP → Guanosine + Phosphate | cytosol | 3.1.3.6 | WP_008593342.1 | -
Phosphoribosylformylglycinamidine synthase | ATP + N2-Formyl-N1-(5-phospho-D-ribosyl)glycinamide + L-Glutamine + H2O → ADP + 2-(Formamido)-N1-(5-phospho-D-ribosyl)acetamidine + L-Glutamate + 2 H+ + Phosphate | cytosol | 6.3.5.3 | WP_008595923.1 and WP_008595925.1 and WP_008595930.1 | -
Phosphoribosylaminoimidazole synthetase | ATP + 2-(Formamido)-N1-(5-phospho-D-ribosyl)acetamidine → ADP + 5-amino-1-(5-phospho-D-ribosyl)imidazole + H+ + Phosphate | cytosol | 6.3.3.1 | WP_008594291.1 | -
Uricase | 2 H2O + O2 + Urate → Allantoin + CO2 + Hydrogen peroxide | cytosol | 1.7.3.3 | WP_008597596.1 | -